A KEGG organism pathway
Organism: Myroides albus (Prokaryotes > Bacteria > Bacteroidota > Myroides)
Projected from a reference pathway through KEGG orthologs, so not all of it need apply to this organism.

Reactions:
* 3-Oxo-OPC8-CoA => OPC6-CoA. OPC6-CoA + Acetyl-CoA <=> CoA + 3-Oxo-OPC8-CoA (R07891, EC 2.3.1.16). Catalysed by acetyl-CoA acyltransferase: NWE55_15590.
* 3-Oxo-OPC6-CoA => OPC4-CoA. OPC4-CoA + Acetyl-CoA <=> CoA + 3-Oxo-OPC6-CoA (R07895, EC 2.3.1.16). Catalysed by acetyl-CoA acyltransferase: NWE55_15590.
* 3-Oxo-OPC4-CoA => (+)-7-Isojasmonic acid CoA. (+)-7-Isojasmonic acid CoA + Acetyl-CoA <=> CoA + 3-Oxo-OPC4-CoA (R07899, EC 2.3.1.16). Catalysed by acetyl-CoA acyltransferase: NWE55_15590.
* Phosphatidylcholine => (9Z,12Z,15Z)-Octadecatrienoic acid. Phosphatidylcholine + H2O <=> 1-Acyl-sn-glycero-3-phosphocholine + (9Z,12Z,15Z)-Octadecatrienoic acid (R07859, EC 3.1.1.4). Catalysed by phospholipase A1/A2: NWE55_15375.
* Phosphatidylcholine => (9Z,12Z,15Z)-Octadecatrienoic acid. Phosphatidylcholine + H2O <=> 2-Acyl-sn-glycero-3-phosphocholine + (9Z,12Z,15Z)-Octadecatrienoic acid (R07860, EC 3.1.1.32). Catalysed by phospholipase A1/A2: NWE55_15375.

Name of this pathway: alpha-Linolenic acid metabolism - Myroides albus
KEGG pathway mals00592
Class: Metabolism > Lipid metabolism
